EMBL GEMs Desulfofustis glycolicus DSM 9705: Nitrogen metabolism
Organism: Desulfofustis glycolicus DSM 9705
6 reactions and 7 genes.
The model file names no subsystems; reactions are grouped by the subsystem or pathway that their identifiers have in BiGG, VMH, KEGG or MetaCyc, so a group may be only a fragment of its pathway.

1. Allantoinase, EC 3.5.2.5
   Allantoin + H2O -> Allantoate + H+  (cytosol)
   Genes: WP_073372842.1

2. Carbamate kinase, EC 2.7.2.2
   ATP + CO2 + Ammonium <-> ADP + Carbamoyl phosphate + 2 H+  (cytosol)
   Genes: WP_073373387.1

3. GLYCL 2, EC 2.1.2.10
   CO2 + 5,10-Methylenetetrahydrofolate + Nicotinamide adenine dinucleotide - reduced + Ammonium -> Glycine + Nicotinamide adenine dinucleotide + 5,6,7,8-Tetrahydrofolate  (cytosol)
   Genes: WP_073375289.1

4. Nitric oxide reductase (rubredoxin)
   2 H+ + 2 Nitric oxide + 2 Rubredoxin reduced -> H2O + Nitrous oxide + 2 Rubredoxin oxidized  (cytosol)
   Genes: (WP_073375895.1 and WP_073377323.1) or (WP_073375895.1 and WP_073377535.1)

5. Nitrous oxide reductase (nadh), EC 1.7.99.6
   H+ + Nitrous oxide + Nicotinamide adenine dinucleotide - reduced -> H2O + Nicotinamide adenine dinucleotide + Nitrogen  (cytosol)
   Genes: WP_073375902.1

6. Ureidoglycolate hydrolase, EC 3.5.3.19
   2 H+ + H2O + (-)-Ureidoglycolate -> CO2 + Glyoxylate + 2 Ammonium  (cytosol)